Organism: Poritiphilus flavus. Proteins placed by automatic annotation (unreviewed entries).

Sub-pathway: L-tryptophan from chorismate
Step 2 of 5: anthranilate phosphoribosyltransferase (EC 2.4.2.18). Genes: trpD (GTQ38_07235, A0A6L9EB42)
  N-(5-phospho-beta-D-ribosyl)anthranilate + diphosphate = 5-phospho-alpha-D-ribose 1-diphosphate + anthranilate [RHEA:11768]
Step 3 of 5: phosphoribosylanthranilate isomerase (EC 5.3.1.24). Genes: trpF (GTQ38_07225, A0A6L9EBK5)
  N-(5-phospho-beta-D-ribosyl)anthranilate = 1-(2-carboxyphenylamino)-1-deoxy-D-ribulose 5-phosphate [RHEA:21540]
Step 4 of 5: indole-3-glycerol-phosphate synthase (EC 4.1.1.48). Genes: trpC (GTQ38_07230, A0A6L9EAR7)
  1-(2-carboxyphenylamino)-1-deoxy-D-ribulose 5-phosphate + H(+) = (1S,2R)-1-C-(indol-3-yl)glycerol 3-phosphate + CO2 + H2O [RHEA:23476]
Step 5 of 5: tryptophan synthase (EC 4.2.1.20). Genes: trpA (GTQ38_07215, A0A6L9EAI6), trpB (GTQ38_07220, A0A6L9EB58)
  (1S,2R)-1-C-(indol-3-yl)glycerol 3-phosphate + L-serine = D-glyceraldehyde 3-phosphate + L-tryptophan + H2O [RHEA:10532]

Pathway: L-tryptophan biosynthesis (amino-acid biosynthesis) in Poritiphilus flavus.
